# Glycine, serine and threonine metabolism - Pigmentibacter sp. JX0631
KEGG pathway pij00260
Organism: Pigmentibacter sp. JX0631 (Prokaryotes > Bacteria > Bdellovibrionota > Pigmentibacter)
Projected from a reference pathway through KEGG orthologs, so not all of it need apply to this organism.
Class: Metabolism > Amino acid metabolism

Serine is derived from 3-phospho-D-glycerate, an intermediate of glycolysis, and glycine is derived from serine. Threonine is an essential amino acid, which animals cannot synthesize. In bacteria and plants, threonine is derived from aspartate.

## Betaine biosynthesis, choline => betaine (module M00555, complete in this genome)
1. Choline => Betaine aldehyde. Choline + Acceptor <=> Betaine aldehyde + Reduced acceptor (R01025, EC 1.1.99.1). Catalysed by choline dehydrogenase: betA (QEJ31_05735).
2. Betaine aldehyde => Betaine. Betaine aldehyde + NAD+ + H2O <=> Betaine + NADH + 2 H+ (R02565, EC 1.2.1.8). Catalysed by betaine-aldehyde dehydrogenase: betB (QEJ31_13395). Alternatively: Betaine aldehyde + NADP+ + H2O <=> Betaine + NADPH + 2 H+ (R02566, EC 1.2.1.8). Catalysed by betaine-aldehyde dehydrogenase: betB.

## Glycine cleavage system (module M00621, complete in this genome)
1. Glycine + Lipoylprotein <=> [Protein]-S8-aminomethyldihydrolipoyllysine + CO2 (R03425, EC 1.4.4.2). Catalysed by glycine cleavage system P protein (glycine dehydrogenase) subunit 1: gcvPA (QEJ31_06720); glycine cleavage system P protein (glycine dehydrogenase) subunit 2: gcvPB (QEJ31_06715).
2. [Protein]-S8-aminomethyldihydrolipoyllysine + Tetrahydrofolate <=> Dihydrolipoylprotein + 5,10-Methylenetetrahydrofolate + Ammonia (R04125, EC 2.1.2.10). Catalysed by glycine cleavage system T protein (aminomethyltransferase): gcvT (QEJ31_06730).
3. Dihydrolipoylprotein => Lipoylprotein. Dihydrolipoylprotein + NAD+ <=> Lipoylprotein + NADH + H+ (R03815, EC 1.8.1.4). Catalysed by dihydrolipoyl dehydrogenase: lpdA (QEJ31_13660).
4. From the substrate of step 2: Glycine + Tetrahydrofolate => Ammonia + 5,10-Methylenetetrahydrofolate. Glycine + Tetrahydrofolate + NAD+ <=> 5,10-Methylenetetrahydrofolate + Ammonia + CO2 + NADH + H+ (R01221, EC 1.4.1.27). Catalysed by glycine cleavage system P protein (glycine dehydrogenase) subunit 1: gcvPA; glycine cleavage system P protein (glycine dehydrogenase) subunit 2: gcvPB; dihydrolipoyl dehydrogenase: lpdA; glycine cleavage system T protein (aminomethyltransferase): gcvT; glycine cleavage system H protein: gcvH (QEJ31_06725).

## Threonine biosynthesis, aspartate => homoserine => threonine (module M00018, partly present)
1. L-Aspartate => 4-Phospho-L-aspartate. ATP + L-Aspartate <=> ADP + 4-Phospho-L-aspartate (R00480, EC 2.7.2.4). Catalysed by aspartate kinase: QEJ31_04620, QEJ31_04870.
2. 4-Phospho-L-aspartate => L-Aspartate 4-semialdehyde. L-Aspartate 4-semialdehyde + Orthophosphate + NADP+ <=> 4-Phospho-L-aspartate + NADPH + H+ (R02291, EC 1.2.1.11). Catalysed by aspartate-semialdehyde dehydrogenase: QEJ31_01270.
3. L-Aspartate 4-semialdehyde <=> L-Homoserine. L-Homoserine + NAD+ <=> L-Aspartate 4-semialdehyde + NADH + H+ (R01773, EC 1.1.1.3). Catalysed by homoserine dehydrogenase: QEJ31_13645. Alternatively: L-Homoserine + NADP+ <=> L-Aspartate 4-semialdehyde + NADPH + H+ (R01775, EC 1.1.1.3). Catalysed by homoserine dehydrogenase: QEJ31_13645.
4. L-Homoserine => O-Phospho-L-homoserine. Reaction R01771. No gene is listed for this step.
5. O-Phospho-L-homoserine => L-Threonine. Reaction R01466. No gene is listed for this step.

## Serine biosynthesis, glycerate-3P => serine (module M00020, partly present)
1. 3-Phospho-D-glycerate <=> 3-Phosphonooxypyruvate. 3-Phospho-D-glycerate + NAD+ <=> 3-Phosphonooxypyruvate + NADH + H+ (R01513, EC 1.1.1.95). Catalysed by D-3-phosphoglycerate dehydrogenase / 2-oxoglutarate reductase: serA (QEJ31_13335).
2. 3-Phosphonooxypyruvate <=> O-Phospho-L-serine. O-Phospho-L-serine + 2-Oxoglutarate <=> 3-Phosphonooxypyruvate + L-Glutamate (R04173, EC 2.6.1.52). Catalysed by phosphoserine aminotransferase: serC (QEJ31_05365).
3. O-Phospho-L-serine => L-Serine. Reaction R00582. No gene is listed for this step.

## Further reactions
- Glycine <=> L-Serine. 5,10-Methylenetetrahydrofolate + Glycine + H2O <=> Tetrahydrofolate + L-Serine (R00945, EC 2.1.2.1). Catalysed by glycine hydroxymethyltransferase: glyA (QEJ31_10655).
- L-Serine => Pyruvate. L-Serine <=> Pyruvate + Ammonia (R00220, EC 4.3.1.19). Catalysed by threonine dehydratase: QEJ31_13805.
- L-Cystathionine <=> L-Cysteine. L-Cystathionine + H2O <=> L-Cysteine + Ammonia + 2-Oxobutanoate (R01001, EC 4.4.1.1). Catalysed by cystathionine gamma-lyase: QEJ31_06180.
- L-Threonine <=> Glycine. L-Threonine <=> Glycine + Acetaldehyde (R00751, EC 4.1.2.48). Catalysed by threonine aldolase: QEJ31_10480.
- Glycine <=> L-2-Amino-3-oxobutanoic acid. Acetyl-CoA + Glycine <=> CoA + L-2-Amino-3-oxobutanoic acid (R00371, EC 2.3.1.29). Catalysed by glycine C-acetyltransferase: QEJ31_03195.
- Glycine <=> L-Allothreonine. L-Allothreonine <=> Glycine + Acetaldehyde (R06171, EC 4.1.2.48). Catalysed by threonine aldolase: QEJ31_10480.
- L-Threonine => 2-Oxobutanoate. L-Threonine <=> 2-Oxobutanoate + Ammonia (R00996, EC 4.3.1.19). Catalysed by threonine dehydratase: QEJ31_13805.
- L-Serine => Phosphatidylserine. CDP-diacylglycerol + L-Serine <=> CMP + Phosphatidylserine (R01800, EC 2.7.8.8). Catalysed by CDP-diacylglycerol---serine O-phosphatidyltransferase: pssA (QEJ31_01265).
- L-Serine => L-Tryptophan. L-Serine + Indoleglycerol phosphate <=> L-Tryptophan + D-Glyceraldehyde 3-phosphate + H2O (R02722, EC 4.2.1.20). Catalysed by tryptophan synthase alpha chain: trpA (QEJ31_13820); tryptophan synthase beta chain: trpB (QEJ31_13825).
- D-Glycerate => 2-Phospho-D-glycerate. D-Glycerate + ATP <=> 2-Phospho-D-glycerate + ADP (R08572, EC 2.7.1.165). Catalysed by glycerate 2-kinase: QEJ31_10640.
- 2-Phospho-D-glycerate <=> 3-Phospho-D-glycerate (R01518, EC 5.4.2.12). Catalysed by 2,3-bisphosphoglycerate-independent phosphoglycerate mutase: gpmI (QEJ31_11895).

## Modules complete in this genome
- Betaine biosynthesis, choline => betaine (M00555)
- Glycine cleavage system (M00621)
